EMBL GEMs Methylophaga lonarensis MPL: Nitrogen metabolism
Organism: Methylophaga lonarensis MPL
6 reactions and 3 genes.
The model file names no subsystems; reactions are grouped by the subsystem or pathway that their identifiers have in BiGG, VMH, KEGG or MetaCyc, so a group may be only a fragment of its pathway.

1. GLYCL 2 (GLYCL_2), EC 2.1.2.10
   CO2 + 5,10-Methylenetetrahydrofolate + NADH + Ammonium -> Glycine + NAD+ + 5,6,7,8-Tetrahydrofolate  (cytosol)
   Genes: WP_009725950.1

2. Nitrate reductase (Menaquinol-8) (periplasm) (NO3R2bpp), EC 1.7.99.4
   Menaquinol 8 [cytosol] + Nitrate [periplasm] -> Menaquinone 8 [cytosol] + H2O [periplasm] + Nitrite [periplasm]

3. Nitric oxide dioxygenase (NODOx), EC 1.14.12.17
   NADH + 2 Nitric oxide + 2 O2 -> H+ + NAD+ + 2 Nitrate  (cytosol)
   Genes: WP_009727338.1

4. Ferredoxin-nitrate reductase (NAR_syn), EC 1.7.7.2
   2 H+ + Nitrate + 2 Reduced ferredoxin -> H2O + Nitrite + 2 Oxidized ferredoxin  (cytosol)
   Genes: WP_009727071.1

5. Nitrate reductase (Cytochrome c) periplasmic (NO3R3pp)
   4 H+ [cytosol] + Nitrate [cytosol] + 2 Ferrocytochrome C [cytosol] -> H2O [cytosol] + Nitrite [cytosol] + 2 H+ [periplasm] + 2 Ferricytochrome c [cytosol]

6. Nitric oxide dioxygenase (NODOy), EC 1.14.12.17
   NADPH + 2 Nitric oxide + 2 O2 -> H+ + NADP+ + 2 Nitrate  (cytosol)
   Genes: WP_009727338.1